Organism: Pseudovibrio exalbescens. Proteins placed by automatic annotation (unreviewed entries).

Sub-pathway: dTMP from thymine
Step 1 of 2: thymidine phosphorylase (EC 2.4.2.4); pyrimidine-nucleoside phosphorylase (EC 2.4.2.2). Genes: deoA (A3843_07240, A0A1U7JHJ6)
  thymidine + phosphate = 2-deoxy-alpha-D-ribose 1-phosphate + thymine [RHEA:16037]

Pathway: dTMP biosynthesis via salvage pathway (pyrimidine metabolism) in Pseudovibrio exalbescens.
